EMBL GEMs Streptomyces varsoviensis NRRL ISP 5346: Central Metabolism
Organism: Streptomyces varsoviensis NRRL ISP 5346
7 reactions and 11 genes.
The model file names no subsystems; reactions are grouped by the subsystem or pathway that their identifiers have in BiGG, VMH, KEGG or MetaCyc, so a group may be only a fragment of its pathway.

1. Glycerol-3-phosphate dehydrogenase (FAD), EC 1.1.99.5
   FAD + Glycerol 3-phosphate => Dihydroxyacetone phosphate + FADH2  (cytosol)
   Genes: WP_030880193.1

2. Isobutyryl-CoA mutase, EC 5.4.99.13
   Butanoyl-CoA <=> Isobutyryl-CoA  (cytosol)
   Genes: WP_030887422.1 and WP_030891602.1

3. Inositol 2-dehydrogenase, EC 1.1.1.18
   Myo-Inositol + NAD+ => H+ + NADH + 2-Inosose  (cytosol)
   Genes: WP_030874793.1 or WP_030875538.1 or WP_030875541.1

4. 3-oxoacid CoA-transferase (Succinyl-CoA: 4-hydroxybutanoate)
   Gamma-hydroxybutyrate + Succinyl-CoA <=> Succinate + 4-Hydroxybutanoyl-CoA  (cytosol)

5. Fumarate reductase / succinate dehydrogenase (irreversible) (periplasmic, membrane potential dissipating)
   Menaquinone 8 [cytosol] + Succinate [cytosol] + 2 H+ [periplasm] => Fumarate [cytosol] + 2 H+ [cytosol] + Menaquinol 8 [cytosol]
   Genes: WP_030875589.1 and WP_030875592.1 and WP_030875595.1

6. Pyruvate,phosphate dikinase., EC 2.7.9.1
   ATP + Phosphate + Pyruvate => AMP + H+ + Phosphoenolpyruvate + Diphosphate  (cytosol)
   Genes: WP_030876657.1

7. Vinylacetyl-CoA Delta-isomerase, EC 5.3.3.3
   Vinylacetyl-CoA <=> Crotonoyl-CoA  (cytosol)
   Genes: WP_030874832.1

Genes: WP_030875589.1, WP_030875592.1, WP_030875595.1, WP_030880193.1, WP_030887422.1, WP_030891602.1, WP_030874793.1, WP_030875538.1, WP_030875541.1, WP_030876657.1, WP_030874832.1